A KEGG organism pathway
Organism: Mycolicibacterium chubuense (Prokaryotes > Bacteria > Actinomycetota > Mycolicibacterium)
The steps and any description are KEGG's general ones. This genome's genes are matched to them by orthology.

Reactions
* Cholesterol => Cholest-4-en-3-one. Cholesterol + Oxygen <=> Cholest-4-en-3-one + Hydrogen peroxide (R01459, EC 1.1.3.6). Catalysed by cholesterol oxidase: Mycch_1117.
* Cholest-4-en-3-one => Delta4-Dafachronic acid. Cholest-4-en-3-one + 6 Reduced ferredoxin + 6 H+ + 3 Oxygen <=> Delta4-Dafachronic acid + 6 Oxidized ferredoxin + 4 H2O (R11357, EC 1.14.15.29). Catalysed by cholest-4-en-3-one 26-monooxygenase: Mycch_2866, Mycch_4512, Mycch_4638.
* Androstenedione => Androsta-1,4-diene-3,17-dione. Androstenedione + Acceptor <=> Androsta-1,4-diene-3,17-dione + Reduced acceptor (R09884, EC 1.3.99.4). Catalysed by 3-oxosteroid 1-dehydrogenase: Mycch_1568, Mycch_3687, Mycch_4569, Mycch_4602.
* Androsta-1,4-diene-3,17-dione => 9alpha-Hydroxyandrosta-1,4-diene-3,17-dione. Androsta-1,4-diene-3,17-dione + 2 Reduced ferredoxin + 2 H+ + Oxygen <=> 9alpha-Hydroxyandrosta-1,4-diene-3,17-dione + 2 Oxidized ferredoxin + H2O (R09860, EC 1.14.15.30). Catalysed by 3-ketosteroid 9alpha-monooxygenase subunit A: Mycch_1569, Mycch_4570, Mycch_4587; 3-ketosteroid 9alpha-monooxygenase subunit B: Mycch_1592, Mycch_3622, Mycch_4676.
* 3-Hydroxy-9,10-secoandrosta-1,3,5(10)-triene-9,17-dione => 3,4-Dihydroxy-9,10-secoandrosta-1,3,5(10)-triene-9,17-dione. 3-Hydroxy-9,10-secoandrosta-1,3,5(10)-triene-9,17-dione + Reduced FMN + Oxygen <=> 3,4-Dihydroxy-9,10-secoandrosta-1,3,5(10)-triene-9,17-dione + FMN + H2O (R09819, EC 1.14.14.12). Catalysed by 3-hydroxy-9,10-secoandrosta-1,3,5(10)-triene-9,17-dione monooxygenase: Mycch_1546, Mycch_1591, Mycch_4675; 3-hydroxy-9,10-secoandrosta-1,3,5(10)-triene-9,17-dione monooxygenase reductase component: Mycch_1566, Mycch_4672.
* 3,4-Dihydroxy-9,10-secoandrosta-1,3,5(10)-triene-9,17-dione => 3-Hydroxy-5,9,17-trioxo-4,5:9,10-disecoandrosta-1(10),2-dien-4-oate. 3,4-Dihydroxy-9,10-secoandrosta-1,3,5(10)-triene-9,17-dione + Oxygen <=> 3-Hydroxy-5,9,17-trioxo-4,5:9,10-disecoandrosta-1(10),2-dien-4-oate (R04597, EC 1.13.11.25). Catalysed by 3,4-dihydroxy-9,10-secoandrosta-1,3,5(10)-triene-9,17-dione 4,5-dioxygenase: Mycch_1590, Mycch_4673.
* 3-Hydroxy-5,9,17-trioxo-4,5:9,10-disecoandrosta-1(10),2-dien-4-oate => 3-[(3aS,4S,7aS)-7a-Methyl-1,5-dioxo-octahydro-1H-inden-4-yl]propanoate. 3-Hydroxy-5,9,17-trioxo-4,5:9,10-disecoandrosta-1(10),2-dien-4-oate + H2O <=> 3-[(3aS,4S,7aS)-7a-Methyl-1,5-dioxo-octahydro-1H-inden-4-yl]propanoate + (2Z,4Z)-2-Hydroxyhexa-2,4-dienoate (R09883, EC 3.7.1.17). Catalysed by 4,5:9,10-diseco-3-hydroxy-5,9,17-trioxoandrosta-1(10),2-diene-4-oate hydrolase: Mycch_4674.
* 3-[(3aS,4S,7aS)-7a-Methyl-1,5-dioxo-octahydro-1H-inden-4-yl]propanoate => 3-[(3aS,4S,7aS)-7a-Methyl-1,5-dioxo-octahydro-1H-inden-4-yl]propanoyl-CoA. ATP + 3-[(3aS,4S,7aS)-7a-Methyl-1,5-dioxo-octahydro-1H-inden-4-yl]propanoate + CoA <=> AMP + Diphosphate + 3-[(3aS,4S,7aS)-7a-Methyl-1,5-dioxo-octahydro-1H-inden-4-yl]propanoyl-CoA (R10769, EC 6.2.1.41). Catalysed by HIP---CoA ligase: Mycch_3565, Mycch_4656.
* 3-[(3aS,4S,7aS)-7a-Methyl-1,5-dioxo-octahydro-1H-inden-4-yl]propanoyl-CoA <=> 3-[(3aS,4S,5R,7aS)-5-Hydroxy-7a-methyl-1-oxooctahydro-1H-inden-4-yl]propanoyl-CoA (R13475, EC 1.1.-.-). Catalysed by hydroxylacyl dehydrogenase: Mycch_4654.
* 3-[(3aS,4S,5R,7aS)-5-Hydroxy-7a-methyl-1-oxooctahydro-1H-inden-4-yl]propanoyl-CoA => (2E)-3-[(3aS,4S,5R,7aS)-5-Hydroxy-7a-methyl-1-oxooctahydro-1H-inden-4-yl]prop-2-enoyl-CoA. 3-[(3aS,4S,5R,7aS)-5-Hydroxy-7a-methyl-1-oxooctahydro-1H-inden-4-yl]propanoyl-CoA + Acceptor <=> (2E)-3-[(3aS,4S,5R,7aS)-5-Hydroxy-7a-methyl-1-oxooctahydro-1H-inden-4-yl]prop-2-enoyl-CoA + Reduced acceptor (R13476, EC 1.3.99.-). Catalysed by 5OH-HIP-CoA dehydrogenase: Mycch_4659; 5OH-HIP-CoA dehydrogenase: Mycch_4655.
* (2E)-3-[(3aS,4S,5R,7aS)-5-Hydroxy-7a-methyl-1-oxooctahydro-1H-inden-4-yl]prop-2-enoyl-CoA => 3-[(3aS,4S,5R,7aS)-5-Hydroxy-7a-methyl-1-oxooctahydro-1H-inden-4-yl]-3-hydroxypropanoyl-CoA. (2E)-3-[(3aS,4S,5R,7aS)-5-Hydroxy-7a-methyl-1-oxooctahydro-1H-inden-4-yl]prop-2-enoyl-CoA + H2O <=> 3-[(3aS,4S,5R,7aS)-5-Hydroxy-7a-methyl-1-oxooctahydro-1H-inden-4-yl]-3-hydroxypropanoyl-CoA (R13477, EC 4.2.1.-). Catalysed by enoyl-CoA hydratase: Mycch_1714.
* 3-[(3aS,4S,5R,7aS)-5-Hydroxy-7a-methyl-1-oxooctahydro-1H-inden-4-yl]-3-hydroxypropanoyl-CoA <=> 3-[(3aS,4S,5R,7aS)-5-Hydroxy-7a-methyl-1-oxooctahydro-1H-inden-4-yl]-3-oxopropanoyl-CoA (R13478). Catalysed by 3-hydroxyl acyl-CoA dehydrogenase: Mycch_4642.
* 3-[(3aS,4S,5R,7aS)-5-Hydroxy-7a-methyl-1-oxooctahydro-1H-inden-4-yl]-3-oxopropanoyl-CoA => Acetyl-CoA + (3aS,4S,5R,7aS)-5-Hydroxy-7a-methyl-1-oxooctahydro-1H-indene-4-carboxyl-CoA. 3-[(3aS,4S,5R,7aS)-5-Hydroxy-7a-methyl-1-oxooctahydro-1H-inden-4-yl]-3-oxopropanoyl-CoA + CoA <=> (3aS,4S,5R,7aS)-5-Hydroxy-7a-methyl-1-oxooctahydro-1H-indene-4-carboxyl-CoA + Acetyl-CoA (R13479, EC 2.3.1.16). Catalysed by acetyl-CoA acyltransferase: Mycch_2351, Mycch_3645, Mycch_4001, Mycch_4103, Mycch_4639, Mycch_4652, Mycch_5590.
* (3aS,4S,5R,7aS)-5-Hydroxy-7a-methyl-1-oxooctahydro-1H-indene-4-carboxyl-CoA <=> (7aS)-7a-Methyl-1,5-dioxo-2,3,5,6,7,7a-hexahydro-1H-indene-4-carboxyl-CoA (R13480). Catalysed by hydroxylacyl dehydrogenase: Mycch_4654; acyl-CoA dehydrogenase: Mycch_4647.
* (7aS)-7a-Methyl-1,5-dioxo-2,3,5,6,7,7a-hexahydro-1H-indene-4-carboxyl-CoA => (3R)-2-(2-carboxyethyl)-3-methyl-6-oxocyclohex-1-ene-1-carboxyl-CoA. (7aS)-7a-Methyl-1,5-dioxo-2,3,5,6,7,7a-hexahydro-1H-indene-4-carboxyl-CoA + H2O <=> (3R)-2-(2-carboxyethyl)-3-methyl-6-oxocyclohex-1-ene-1-carboxyl-CoA (R13481, EC 4.1.-.-). Catalysed by HIEC-CoA hydrolase: Mycch_4644.
* (3R)-2-(2-carboxyethyl)-3-methyl-6-oxocyclohex-1-ene-1-carboxyl-CoA => 9-Carboxy-6-methyl-3,7-dioxononanoyl-CoA. (3R)-2-(2-carboxyethyl)-3-methyl-6-oxocyclohex-1-ene-1-carboxyl-CoA + H2O <=> 9-Carboxy-6-methyl-3,7-dioxononanoyl-CoA (R13482, EC 4.1.-.-). Catalysed by COCHEA-CoA hydrolase alpha subunit: Mycch_4645; COCHEA-CoA hydrolase beta subunit: Mycch_4646.
* 9-Carboxy-6-methyl-3,7-dioxononanoyl-CoA => Acetyl-CoA + 7-Carboxy-4-methyl-5-oxoheptanoyl-CoA. 9-Carboxy-6-methyl-3,7-dioxononanoyl-CoA + CoA <=> 7-Carboxy-4-methyl-5-oxoheptanoyl-CoA + Acetyl-CoA (R13483, EC 2.3.1.16). Catalysed by acetyl-CoA acyltransferase: Mycch_2351, Mycch_3645, Mycch_4001, Mycch_4103, Mycch_4639, Mycch_4652, Mycch_5590.
* 7-Carboxy-4-methyl-5-oxoheptanoyl-CoA => (2E)-7-Carboxy-4-methyl-5-oxohept-2-enoyl-CoA. 7-Carboxy-4-methyl-5-oxoheptanoyl-CoA + Acceptor <=> (2E)-7-Carboxy-4-methyl-5-oxohept-2-enoyl-CoA + Reduced acceptor (R13484, EC 1.3.99.-). Catalysed by acyl-CoA dehydrogenase: Mycch_4657; acyl-CoA dehydrogenase: Mycch_4658.
* (2E)-7-Carboxy-4-methyl-5-oxohept-2-enoyl-CoA => 7-Carboxy-3-hydroxy-4-methyl-5-oxoheptanoyl-CoA. (2E)-7-Carboxy-4-methyl-5-oxohept-2-enoyl-CoA + H2O <=> 7-Carboxy-3-hydroxy-4-methyl-5-oxoheptanoyl-CoA (R13485, EC 4.2.1.-). Catalysed by enoyl-CoA hydratase: Mycch_1612, Mycch_3658, Mycch_4550.
* Delta4-Dafachronic acid => (25S)-3-Oxocholest-4-en-26-oyl-CoA. ATP + Delta4-Dafachronic acid + CoA <=> AMP + Diphosphate + (25S)-3-Oxocholest-4-en-26-oyl-CoA (R10770, EC 6.2.1.42). Catalysed by 3-oxocholest-4-en-26-oate---CoA ligase: Mycch_1739, Mycch_1752, Mycch_4576.
* (25S)-3-Oxocholest-4-en-26-oyl-CoA => 3-Oxocholest-4,24-dien-26-oyl-CoA. (25S)-3-Oxocholest-4-en-26-oyl-CoA + Acceptor <=> 3-Oxocholest-4,24-dien-26-oyl-CoA + Reduced acceptor (R13463, EC 1.3.99.-). Catalysed by 3-oxocholest-4-en-26-oyl-CoA dehydrogenase alpha subunit: Mycch_4565; 3-oxocholest-4-en-26-oyl-CoA dehydrogenase beta subunit: Mycch_4566.
* Cholest-4-en-3-one => (25R)-3-Oxocholest-4-en-26-oate. Cholest-4-en-3-one + 6 Reduced [2Fe-2S] ferredoxin + 3 Oxygen <=> (25R)-3-Oxocholest-4-en-26-oate + 6 Oxidized [2Fe-2S] ferredoxin + 4 H2O (R11361, EC 1.14.15.28). Catalysed by cholest-4-en-3-one 26-monooxygenase: Mycch_4578.
* (25R)-3-Oxocholest-4-en-26-oate => (25R)-3-Oxocholest-4-en-26-oyl-CoA. (25R)-3-Oxocholest-4-en-26-oate + ATP + CoA <=> (25R)-3-Oxocholest-4-en-26-oyl-CoA + AMP + Diphosphate (R13461, EC 6.2.1.42). Catalysed by 3-oxocholest-4-en-26-oate---CoA ligase: Mycch_1739, Mycch_1752, Mycch_4576.
* (25R)-3-Oxocholest-4-en-26-oyl-CoA <=> (25S)-3-Oxocholest-4-en-26-oyl-CoA (R13462, EC 5.1.99.4). Catalysed by alpha-methylacyl-CoA racemase: Mycch_3989, Mycch_5589.
* Cholesterol => Cholest-4-en-3-one. Cholesterol + NAD+ <=> Cholest-4-en-3-one + NADH + H+ (R09920, EC 1.1.1.145, 5.3.3.1). Catalysed by 3beta-hydroxy-Delta5-steroid dehydrogenase / steroid Delta-isomerase: Mycch_4050.
* 5-Androstene-3,17-dione <=> Androstenedione (R09955, EC 5.3.3.1). Catalysed by steroid Delta-isomerase: Mycch_4076, Mycch_4526.
* 3,24-Dioxocholest-4-en-26-oyl-CoA => Propanoyl-CoA + 3-Oxochol-4-en-24-oyl-CoA. 3,24-Dioxocholest-4-en-26-oyl-CoA + CoA <=> 3-Oxochol-4-en-24-oyl-CoA + Propanoyl-CoA (R13467, EC 2.3.1.16). Catalysed by acetyl-CoA acyltransferase: Mycch_2351, Mycch_3645, Mycch_4001, Mycch_4103, Mycch_4639, Mycch_4652, Mycch_5590.
* 3-Oxochol-4-en-24-oyl-CoA => 3-Oxochol-4,22-dien-24-oyl-CoA. 3-Oxochol-4-en-24-oyl-CoA + Acceptor <=> 3-Oxochol-4,22-dien-24-oyl-CoA + Reduced acceptor (R13468, EC 1.3.99.-). Catalysed by 3-oxochol-4-en-24-oyl-CoA dehydrogenase: Mycch_4678.
* 3-Oxochol-4,22-dien-24-oyl-CoA => (22S)-Hydroxy-3-oxochol-4-en-24-oyl-CoA. 3-Oxochol-4,22-dien-24-oyl-CoA + H2O <=> (22S)-Hydroxy-3-oxochol-4-en-24-oyl-CoA (R13469). Catalysed by 3-oxochol-4,22-dien-24-oyl-CoA hydratase (S-form): Mycch_4603.
* (22S)-Hydroxy-3-oxochol-4-en-24-oyl-CoA => 3,22-Dioxochol-4-en-24-oyl-CoA. (22S)-Hydroxy-3-oxochol-4-en-24-oyl-CoA + NAD+ <=> 3,22-Dioxochol-4-en-24-oyl-CoA + NADH + H+ (R13470, EC 1.1.1.-). Catalysed by (22S)-hydroxy-3-oxochol-4-en-24-oyl-CoA dehydrogenase: Mycch_4563.
* 3,22-Dioxochol-4-en-24-oyl-CoA => Acetyl-CoA + 3-Oxopregnene-20-carboxyl-CoA. 3,22-Dioxochol-4-en-24-oyl-CoA + CoA <=> 3-Oxopregnene-20-carboxyl-CoA + Acetyl-CoA (R13471, EC 2.3.1.16). Catalysed by acetyl-CoA acyltransferase: Mycch_2351, Mycch_3645, Mycch_4001, Mycch_4103, Mycch_4639, Mycch_4652, Mycch_5590.
* 3-Oxopregnene-20-carboxyl-CoA => 3-Oxo-4,17-pregnadiene-20-carboxyl-CoA. 3-Oxopregnene-20-carboxyl-CoA + Acceptor <=> 3-Oxo-4,17-pregnadiene-20-carboxyl-CoA + Reduced acceptor (R13472). Catalysed by 3-oxo-4-pregnene-20-carboxyl-CoA dehydrogenase alpha subunit: Mycch_4637; 3-oxo-4-pregnene-20-carboxyl-CoA dehydrogenase beta subunit: Mycch_4636.
* 3-Oxo-4,17-pregnadiene-20-carboxyl-CoA => 17-Hydroxy-3-oxo-4-pregnene-20-carboxyl-CoA. 3-Oxo-4,17-pregnadiene-20-carboxyl-CoA + H2O <=> 17-Hydroxy-3-oxo-4-pregnene-20-carboxyl-CoA (R13473, EC 4.2.1.-). Catalysed by 3-oxo-4,17-pregnadiene-20-carboxyl-CoA hydratase alpha subunit: Mycch_4635; 3-oxo-4,17-pregnadiene-20-carboxyl-CoA hydratase beta subunit: Mycch_4634.
* 17-Hydroxy-3-oxo-4-pregnene-20-carboxyl-CoA => Propanoyl-CoA + Androstenedione. 17-Hydroxy-3-oxo-4-pregnene-20-carboxyl-CoA <=> Androstenedione + Propanoyl-CoA (R13474, EC 4.1.3.-). Catalysed by 17-hydroxy-3-oxo-4-pregnene-20-carboxyl-CoA lyase: Mycch_4633.

The pathway described above: Steroid degradation - Mycolicibacterium chubuense
KEGG pathway mcb00984
Class: Metabolism > Xenobiotics biodegradation and metabolism
